IMP biosynthesis via de novo pathway in Rhodococcus gordoniae

Class: Purine metabolism. Proteins placed by automatic annotation (unreviewed entries).

Sub-pathway: 5-amino-1-(5-phospho-D-ribosyl)imidazole from N(2)-formyl-N(1)-(5-phospho-D-ribosyl)glycinamide
Step 1 of 2: phosphoribosylformylglycinamidine synthase (EC 6.3.5.3). Genes: purL (NCTC13296_03564, A0A379M2Z9), yexA (NCTC13296_03559, A0A379M3I1)
  N(2)-formyl-N(1)-(5-phospho-beta-D-ribosyl)glycinamide + L-glutamine + ATP + H2O = 2-formamido-N(1)-(5-O-phospho-beta-D-ribosyl)acetamidine + L-glutamate + ADP + phosphate + H(+) [RHEA:17129]
Step 1 of 2: phosphoribosylformylglycinamidine synthase (EC 6.3.5.3); glutaminase (EC 3.5.1.2). Genes: purQ (NCTC13296_03560, A0A379M4Y2)
  N(2)-formyl-N(1)-(5-phospho-beta-D-ribosyl)glycinamide + L-glutamine + ATP + H2O = 2-formamido-N(1)-(5-O-phospho-beta-D-ribosyl)acetamidine + L-glutamate + ADP + phosphate + H(+) [RHEA:17129]
  L-glutamine + H2O = L-glutamate + NH4(+) [RHEA:15889]
Step 2 of 2: phosphoribosylformylglycinamidine cyclo-ligase (EC 6.3.3.1). Genes: purM (NCTC13296_03569, A0A379M3J0)
  2-formamido-N(1)-(5-O-phospho-beta-D-ribosyl)acetamidine + ATP = 5-amino-1-(5-phospho-beta-D-ribosyl)imidazole + ADP + phosphate + H(+) [RHEA:23032]

Sub-pathway: 5-amino-1-(5-phospho-D-ribosyl)imidazole-4-carboxylate from 5-amino-1-(5-phospho-D-ribosyl)imidazole (N5-CAIR route)
Step 1 of 2: 5-(carboxyamino)imidazole ribonucleotide synthase (EC 6.3.4.18). Genes: purK (NCTC13296_01644, A0A379LY54)
  5-amino-1-(5-phospho-beta-D-ribosyl)imidazole + hydrogencarbonate + ATP = 5-carboxyamino-1-(5-phospho-D-ribosyl)imidazole + ADP + phosphate + 2 H(+) [RHEA:19317]
Step 2 of 2: 5-(carboxyamino)imidazole ribonucleotide mutase (EC 5.4.99.18). Genes: purE (NCTC13296_01643, A0A379LXM3)
  5-carboxyamino-1-(5-phospho-D-ribosyl)imidazole + H(+) = 5-amino-1-(5-phospho-D-ribosyl)imidazole-4-carboxylate [RHEA:13193]

Sub-pathway: 5-amino-1-(5-phospho-D-ribosyl)imidazole-4-carboxamide from 5-amino-1-(5-phospho-D-ribosyl)imidazole-4-carboxylate
Step 1 of 2: phosphoribosylaminoimidazolesuccinocarboxamide synthase (EC 6.3.2.6). Genes: purC (NCTC13296_03547, A0A379M2Y2)
  5-amino-1-(5-phospho-D-ribosyl)imidazole-4-carboxylate + L-aspartate + ATP = (2S)-2-[5-amino-1-(5-phospho-beta-D-ribosyl)imidazole-4-carboxamido]succinate + ADP + phosphate + 2 H(+) [RHEA:22628]
Step 2 of 2: adenylosuccinate lyase (EC 4.3.2.2). Genes: purB (NCTC13296_03526, A0A379M2U2)
  (2S)-2-[5-amino-1-(5-phospho-beta-D-ribosyl)imidazole-4-carboxamido]succinate = 5-amino-1-(5-phospho-beta-D-ribosyl)imidazole-4-carboxamide + fumarate [RHEA:23920]
  N(6)-(1,2-dicarboxyethyl)-AMP = fumarate + AMP [RHEA:16853]

Sub-pathway: IMP from 5-formamido-1-(5-phospho-D-ribosyl)imidazole-4-carboxamide
Step 1 of 1: IMP cyclohydrolase (EC 3.5.4.10); phosphoribosylaminoimidazolecarboxamide formyltransferase (EC 2.1.2.3). Genes: purH (NCTC13296_03796, A0A379M3L0)
  IMP + H2O = 5-formamido-1-(5-phospho-D-ribosyl)imidazole-4-carboxamide [RHEA:18445]
  (6R)-10-formyltetrahydrofolate + 5-amino-1-(5-phospho-beta-D-ribosyl)imidazole-4-carboxamide = 5-formamido-1-(5-phospho-D-ribosyl)imidazole-4-carboxamide + (6S)-5,6,7,8-tetrahydrofolate [RHEA:22192]

Sub-pathway: N(1)-(5-phospho-D-ribosyl)glycinamide from 5-phospho-alpha-D-ribose 1-diphosphate
Step 1 of 2: amidophosphoribosyltransferase (EC 2.4.2.14). Genes: purF (NCTC13296_03568, A0A379M2Y8)
  5-phospho-beta-D-ribosylamine + L-glutamate + diphosphate = 5-phospho-alpha-D-ribose 1-diphosphate + L-glutamine + H2O [RHEA:14905]
Step 2 of 2: phosphoribosylamine--glycine ligase (EC 6.3.4.13). Genes: purD (NCTC13296_03521, A0A379M2Q8)
  5-phospho-beta-D-ribosylamine + glycine + ATP = N(1)-(5-phospho-beta-D-ribosyl)glycinamide + ADP + phosphate + H(+) [RHEA:17453]

Sub-pathway: formate from 10-formyl-5,6,7,8-tetrahydrofolate
Step 1 of 1: formyltetrahydrofolate deformylase (EC 3.5.1.10). Genes: purU (NCTC13296_01988, A0A379LYL4)
  (6R)-10-formyltetrahydrofolate + H2O = (6S)-5,6,7,8-tetrahydrofolate + formate + H(+) [RHEA:19833]
